A KEGG organism pathway
Organism: Rubrobacter marinus (Prokaryotes > Bacteria > Actinomycetota > Rubrobacter)
The steps and any description are KEGG's general ones. This genome's genes are matched to them by orthology.

Reaction sequence 1 (genes listed for only part of it):
1) L-Aspartate => Iminoaspartate. L-Aspartate + Oxygen <=> Iminoaspartate + Hydrogen peroxide (R00481, EC 1.4.3.16). Catalysed by L-aspartate oxidase: nadB (GBA65_20475).
2) Iminoaspartate => Quinolinate. Quinolinate + 2 H2O + Orthophosphate <=> Iminoaspartate + Glycerone phosphate (R04292, EC 2.5.1.72). Catalysed by quinolinate synthase: nadA (GBA65_20485).
3) Quinolinate => Nicotinate D-ribonucleotide. Nicotinate D-ribonucleotide + Diphosphate + CO2 <=> Quinolinate + 5-Phospho-alpha-D-ribose 1-diphosphate (R03348, EC 2.4.2.19). Catalysed by nicotinate-nucleotide pyrophosphorylase (carboxylating): nadC (GBA65_20480).
4) Nicotinate D-ribonucleotide <=> Deamino-NAD+. ATP + Nicotinate D-ribonucleotide <=> Diphosphate + Deamino-NAD+ (R03005, EC 2.7.7.18). Catalysed by nicotinate-nucleotide adenylyltransferase: GBA65_10000.
5) Deamino-NAD+ => NAD+. Reaction R00189 or R00257. No gene is listed for this step.

Further reactions:
  Succinate semialdehyde => Succinate. Succinate semialdehyde + NAD+ + H2O <=> Succinate + NADH + H+ (R00713, EC 1.2.1.16). Catalysed by succinate-semialdehyde dehydrogenase / glutarate-semialdehyde dehydrogenase: GBA65_00375, GBA65_04075, GBA65_06305, GBA65_09750, GBA65_09805.
  Succinate semialdehyde => Succinate. Succinate semialdehyde + NADP+ + H2O <=> Succinate + NADPH + H+ (R00714, EC 1.2.1.16, 1.2.1.79). Catalysed by succinate-semialdehyde dehydrogenase / glutarate-semialdehyde dehydrogenase: GBA65_00375, GBA65_04075, GBA65_06305, GBA65_09750, GBA65_09805.
  (2R,3S)-2,3-Dimethylmalate <=> Propanoate + Pyruvate (R01355, EC 4.1.3.32). Catalysed by 2,3-dimethylmalate lyase: GBA65_08220.
  Nicotinate D-ribonucleotide <=> Nicotinate. Nicotinate D-ribonucleotide + Diphosphate + ADP + Orthophosphate <=> Nicotinate + 5-Phospho-alpha-D-ribose 1-diphosphate + ATP + H2O + H+ (R01724, EC 6.3.4.21). Catalysed by nicotinate phosphoribosyltransferase: GBA65_11745.
  Nicotinate D-ribonucleotide => Nicotinate D-ribonucleoside. Nicotinate D-ribonucleotide + H2O <=> Nicotinate D-ribonucleoside + Orthophosphate (R03346, EC 3.1.3.5). Catalysed by 5'-nucleotidase: GBA65_03975; 5'-nucleotidase: GBA65_01575; 5'/3'-nucleotidase: surE (GBA65_04850).
  Deamino-NAD+ => Nicotinate D-ribonucleotide. Deamino-NAD+ + H2O <=> AMP + Nicotinate D-ribonucleotide (R03004, EC 3.6.1.22). Catalysed by NAD+ diphosphatase: nudC (GBA65_16540).
  NAD+ => Nicotinamide D-ribonucleotide. NAD+ + H2O <=> AMP + Nicotinamide D-ribonucleotide (R00103, EC 3.6.1.22). Catalysed by NAD+ diphosphatase: nudC.
  Nicotinamide D-ribonucleotide <=> NAD+. ATP + Nicotinamide D-ribonucleotide <=> Diphosphate + NAD+ (R00137, EC 2.7.7.18). Catalysed by nicotinate-nucleotide adenylyltransferase: GBA65_10000.
  NAD+ => Nicotinamide. NAD+ + Histone N6-acetyl-L-lysine + H2O <=> Nicotinamide + Histone-L-lysine + O-Acetyl-ADP-ribose + H+ (R10633, EC 2.3.1.286). Catalysed by NAD-dependent protein deacetylase/lipoamidase: GBA65_11175.
  NAD+ => Nicotinamide. NAD+ + Protein N6-acetyl-L-lysine + H2O <=> Nicotinamide + Protein lysine + O-Acetyl-ADP-ribose + H+ (R10634, EC 2.3.1.286). Catalysed by NAD-dependent protein deacetylase/lipoamidase: GBA65_11175.
  NAD+ <=> NADP+. NADPH + NAD+ + H+ <=> NADP+ + NADH + H+ (R13176, EC 7.1.1.1). Catalysed by proton-translocating NAD(P)+ transhydrogenase subunit alpha: GBA65_03810, GBA65_03815; proton-translocating NAD(P)+ transhydrogenase subunit beta: GBA65_03805.
  Nicotinamide D-ribonucleotide => Nicotinamide-beta-riboside. Nicotinamide D-ribonucleotide + H2O <=> Nicotinamide-beta-riboside + Orthophosphate (R02323, EC 3.1.3.5). Catalysed by 5'-nucleotidase: GBA65_03975; 5'-nucleotidase: GBA65_01575; 5'/3'-nucleotidase: surE.

The pathway described above: Nicotinate and nicotinamide metabolism - Rubrobacter marinus
KEGG pathway rmar00760
Class: Metabolism > Metabolism of cofactors and vitamins
